Gluconeogenesis in Methylobacillus rhizosphaerae

Class: Carbohydrate biosynthesis. Proteins placed by automatic annotation (unreviewed entries).

Member: pyruvate, water dikinase (EC 2.7.9.2). Genes: SAMN05192560_0361 (A0A238Y0V6)
  pyruvate + ATP + H2O = phosphoenolpyruvate + AMP + phosphate + 2 H(+) [RHEA:11364]
Member: glucose-6-phosphate isomerase (EC 5.3.1.9). Genes: pgi (SAMN05192560_1298, A0A238ZL62)
  alpha-D-glucose 6-phosphate = beta-D-fructose 6-phosphate [RHEA:11816]
Member: triose-phosphate isomerase (EC 5.3.1.1). Genes: tpiA (SAMN05192560_1965, A0A239AK44)
  D-glyceraldehyde 3-phosphate = dihydroxyacetone phosphate [RHEA:18585]
